superpathway of rosmarinic acid biosynthesis

Organism: Solanum melongena
Source: EggplantCyc enzyme list, placed on PMN pathways by enzyme name (computationally predicted pathway/genome database)

Steps:
[rosmarinic acid biosynthesis II]
1. 5,6,7,8-tetrahydrobiopterin + L-tyrosine + dioxygen => L-dopa + 4a-hydroxy-L-erythro-5,6,7,8-tetrahydrobiopterin (EC 1.14.16.2; TYROSINE-3-MONOOXYGENASE-RXN)
   no enzyme is linked to this step in the database
2. L-dopa + 2-oxoglutarate <=> 3-(3,4-dihydroxyphenyl)pyruvate + L-glutamate (EC 2.6.1.49; 2.6.1.49-RXN)
   no enzyme is linked to this step in the database
3. 3-(3,4-dihydroxyphenyl)pyruvate + NAD(P)H + H+ => (R)-3-(3,4-dihydroxyphenyl)lactate + NAD(P)+ (EC 1.1.1.237; RXN-7632)
   enzyme: hydroxyphenyllactate dehydrogenase, encoded by SME2.5_01878.1_G00006.1, SME2.5_01194.1_G00007.1, SME2.5_01194.1_G00008.1
4. (R)-3-(3,4-dihydroxyphenyl)lactate + (E)-caffeoyl-CoA => rosmarinate + coenzyme A (EC 2.3.1.140; RXN-7633)
   enzyme: rosmarinic acid synthase, encoded by SME2.5_03336.1_G00001.1
[rosmarinic acid biosynthesis I]
5. L-phenylalanine => trans-cinnamate + ammonium (EC 4.3.1.25, 4.3.1.24; PHENYLALANINE-AMMONIA-LYASE-RXN)
   enzyme: phenylalanine ammonia-lyase, encoded by SME2.5_16832.1_G00001.1, SME2.5_16832.1_G00002.1, SME2.5_29581.1_G00001.1, SME2.5_03336.1_G00008.1, SME2.5_00209.1_G00001.1, SME2.5_00864.1_G00009.1, SME2.5_11682.1_G00003.1, SME2.5_11682.1_G00004.1
6. H+ + trans-cinnamate + dioxygen + NADPH => H2O + NADP+ + 4-coumarate (EC 1.14.13.11; TRANS-CINNAMATE-4-MONOOXYGENASE-RXN)
   enzyme: cinnamate 4-hydroxylase, encoded by SME2.5_00410.1_G00007.1, SME2.5_00001.1_G00047.1, SME2.5_00001.1_G00048.1
7. 4-coumarate + coenzyme A + ATP => (E)-4-coumaroyl-CoA + AMP + diphosphate (EC 6.2.1.12; 4-COUMARATE--COA-LIGASE-RXN)
   enzyme: 4-coumarate--CoA ligase, encoded by SME2.5_02524.1_G00005.1, SME2.5_00172.1_G00021.1, SME2.5_00172.1_G00023.1, SME2.5_33421.1_G00001.1, SME2.5_05212.1_G00001.1, SME2.5_00721.1_G00006.1, SME2.5_00843.1_G00005.1, SME2.5_08703.1_G00001.1, SME2.5_00008.1_G00010.1
8. (R+)-3-(4-hydroxyphenyl)lactate + (E)-4-coumaroyl-CoA => 4-coumaroyl-4'-hydroxyphenyllactate + coenzyme A (EC 2.3.1.-; RXN-7626)
   no enzyme is linked to this step in the database
9. 4-coumaroyl-4'-hydroxyphenyllactate + a reduced [NADPH-hemoprotein reductase] + dioxygen => 4-coumaroyl-3',4'-dihydroxyphenyllactate + an oxidized [NADPH-hemoprotein reductase] + H2O (EC 1.14.14.-; RXN-7630)
   no enzyme is linked to this step in the database
10. 4-coumaroyl-3',4'-dihydroxyphenyllactate + a reduced [NADPH-hemoprotein reductase] + dioxygen => rosmarinate + an oxidized [NADPH-hemoprotein reductase] + H2O (EC 1.14.14.-; RXN-7631)
   no enzyme is linked to this step in the database
11. 4-coumaroyl-4'-hydroxyphenyllactate + a reduced [NADPH-hemoprotein reductase] + dioxygen => caffeoyl-4'-hydroxyphenyllactate + an oxidized [NADPH-hemoprotein reductase] + H2O (EC 1.14.14.-; RXN-7628)
   no enzyme is linked to this step in the database
   follows step 8
12. caffeoyl-4'-hydroxyphenyllactate + a reduced [NADPH-hemoprotein reductase] + dioxygen => rosmarinate + an oxidized [NADPH-hemoprotein reductase] + H2O (EC 1.14.14.-; RXN-7629)
   no enzyme is linked to this step in the database
13. L-tyrosine + 2-oxoglutarate <=> 3-(4-hydroxyphenyl)pyruvate + L-glutamate (EC 2.6.1.1, 2.6.1.57, 2.6.1.5, 2.6.1.27; TYROSINE-AMINOTRANSFERASE-RXN)
   enzyme: tyrosine aminotransferase, encoded by SME2.5_14034.1_G00001.1, SME2.5_15315.1_G00001.1, SME2.5_22459.1_G00001.1, SME2.5_00165.1_G00007.1, SME2.5_00165.1_G00008.1, SME2.5_00165.1_G00009.1, SME2.5_06183.1_G00003.1, SME2.5_09716.1_G00002.1, SME2.5_10373.1_G00001.1, SME2.5_01569.1_G00001.1, SME2.5_01685.1_G00001.1
14. 3-(4-hydroxyphenyl)pyruvate + NAD(P)H + H+ => (R+)-3-(4-hydroxyphenyl)lactate + NAD(P)+ (EC 1.1.1.237; 1.1.1.222-RXN)
   enzyme: (R+)-3-(4-hydroxyphenyl)lactate:NADP+ oxidoreductase, encoded by SME2.5_01878.1_G00006.1, SME2.5_01194.1_G00007.1, SME2.5_01194.1_G00008.1

Genes (35): SME2.5_01878.1_G00006.1, SME2.5_01194.1_G00007.1, SME2.5_01194.1_G00008.1, SME2.5_03336.1_G00001.1, SME2.5_16832.1_G00001.1, SME2.5_16832.1_G00002.1, SME2.5_29581.1_G00001.1, SME2.5_03336.1_G00008.1, SME2.5_00209.1_G00001.1, SME2.5_00864.1_G00009.1, SME2.5_11682.1_G00003.1, SME2.5_11682.1_G00004.1, SME2.5_00410.1_G00007.1, SME2.5_00001.1_G00047.1, SME2.5_00001.1_G00048.1, SME2.5_02524.1_G00005.1, SME2.5_00172.1_G00021.1, SME2.5_00172.1_G00023.1, SME2.5_33421.1_G00001.1, SME2.5_05212.1_G00001.1, SME2.5_00721.1_G00006.1, SME2.5_00843.1_G00005.1, SME2.5_08703.1_G00001.1, SME2.5_00008.1_G00010.1, SME2.5_14034.1_G00001.1, SME2.5_15315.1_G00001.1, SME2.5_22459.1_G00001.1, SME2.5_00165.1_G00007.1, SME2.5_00165.1_G00008.1, SME2.5_00165.1_G00009.1, SME2.5_06183.1_G00003.1, SME2.5_09716.1_G00002.1, SME2.5_10373.1_G00001.1, SME2.5_01569.1_G00001.1, SME2.5_01685.1_G00001.1

Identifier: PWY-5071
Pathway class: Cinnamate Biosynthesis
Sub-pathways: rosmarinic acid biosynthesis II; rosmarinic acid biosynthesis I
Linked pathways: L-tyrosine -> L-tyrosine biosynthesis II
Expected taxonomic range: Tracheophyta
Expected taxonomic range: Tracheophyta
References: PMID 12482446, 12721853, 11943155, 5484678, 15284489, 16133208, 7948897

Summary (from the reference record of this pathway):
General background: This superpathway illustrates the metabolic steps of the rosmarinic acid biosynthesis. Rosmarinic acid (RA) is an ester of caffeic acid and 3,4-dihydrophenyllactic acid and is widely spread in species of the Lamiaceae and Boraginaceae [PMID 12482446] but also occurs in lower plants such as ferns and hornworts [PMID 12721853]. Beside rosmarinic acid its 3'-O-β-glucoside (rosmarinic acid 3'-O-β-glucoside) has been identified in the hornwort Anthoceros agrestis [PMID 16133208] accumulating up to 1% of the cell dry weight. Other rosmarinic acid derivatives of biological importance are lithospermic acid, a conjugate of rosmarinic acid and caffeic acid, and lithospermic acid B a dimer of rosmarinic acid [PMID 12482446]. The biosynthesis of rosmarinic acid has been extensively studied for two reasons. Rosmarinic acid has been shown to be a useful compound with regard to medicine virtue and as food additive. In addition, RA is considered as a preformed, constitutively accumulated compound involved in the defense against microbes. The other reason was the challenge to unravel the interesting biosynthesis consisting of two parallel biosynthetic pathways that have to be regulated in a coordinated manner [PMID 11943155]. About the pathway: RA biosynthesis has been first investigated in Mentha arvense and Mentha piperita [PMID 5484678] confirming the involvement of two parallel pathways for the making of rosmarinic acid. The metabolic origin for the formation of the two crucial compounds coumaroyl-CoA and 4-hydroxyphenyllactate was identified as L-phenylalanine and L-tyrosine, respectively. The most experimental support for the RA biosynthesis has been obtained from species of the Lamiaceae family (Coleus blumei, Anchusa officinalis) elucidating the detailed enzymatic steps resulting in the formation of RA (rosmarinic acid biosynthesis I) [PMID 12482446]. Coumaroyl-CoA is one of the essential components being used for the assembly of rosmarinic acid. It is derived from L-phenylalanine in three well characterized enzymatic steps in plants catalyzed by L-phenylalanine-ammonia-lyase (PAL), cinnamic acid 4-hydroxylase (C4H) and 4-coumaric acid-CoA ligase (4CL) (compare phenylpropanoid biosynthesis, initial reactions). The other metabolic branch contributing to the biosynthesis of RA originates from L-tyrosine resulting in the formation of 4-hydroxyphenyllactate (4HPL). The two moieties of the parallel pathways are connected by rosmarinic acid synthase (RAS) catalyzing a transesterification reaction. The RAS accepted caffeoyl-CoA and 3,4-dihydroxyphenyllactic acid (DHPL) resulting in the formation of rosmarinic acid. It should be noted that only the R(+)-stereoisomer of 3,4-dihydroxyphenyllactic acid is accepted by the RAS. On the other side 4-coumaroyl-CoA and either DHPL or its monohydroxylated isomer, 4-hydroxyphenyllactic acid (pHPL) was converted to their corresponding coumaroyl-hydroxyphenyllactates. The enzymatic capability of RAS and the precedent enzyme hydroxypuruvate reductase [PMID 15284489] to accept different substrates (mono- or dihydroxylated forms of phenyllactates/phenylacetates) prompted the proposition for a potential second biosynthetic route for RA (rosmarinic acid biosynthesis II). The enzyme catalyzing the entry step into this potential pathway is tyrosine hydroxylase (EC 1.14.16.2) and has been purified from Portulaca grandiflora. The formation of L-3,4-dihydroxyphenylalanine (DOPA) can also be accomplished by the action of polyphenol oxidases (EC 1.10.3.1) (e.g. [PMID 7948897]). It is not known precisely at what stage or order in the rosmarinic acid biosynthesis the two hydroxygroups in the 3- and 3'-position of the phenolic rings of 4-coumaroyl-4'-hydroxyphenyllactate are introduced. These two last steps are catalyzed by two separate cytochrome P450 dependent monooxygenases introducing hydroxyl groups to the 3- and 3'-position of 4-coumaroyl-4'-hydroxyphenyllactate [PMID 11943155]. Whereas the 3-hydroxylation of this hydroxycinnamic acid ester has been established the 3'-hydroxylation has yet to be fully characterized.
